EMBL GEMs Microbacterium oxydans: Methionine Metabolism
Organism: Microbacterium oxydans
19 reactions and 18 genes.
The model file names no subsystems; reactions are grouped by the subsystem or pathway that their identifiers have in BiGG, VMH, KEGG or MetaCyc, so a group may be only a fragment of its pathway.

1. Homoserine O trans acetylase, EC 2.3.1.31
   Acetyl-CoA + L-Homoserine <-> CoA + O Acetyl L homoserine  (cytosol)
   Genes: WP_091033857.1 or WP_091037190.1

2. O acetylhomoserine  thiol  lyase, EC 2.5.1.49
   Hydrogen sulfide + O Acetyl L homoserine -> Acetate + H+ + L-Homocysteine  (cytosol)
   Genes: WP_091037190.1

3. Adenosylhomocysteinase, EC 3.3.1.1
   S-Adenosyl-L-homocysteine + H2O <-> Adenosine + L-Homocysteine  (cytosol)
   Genes: WP_091030642.1 or WP_091033948.1

4. Cystathionine beta synthase, EC 4.2.1.22
   L-Homocysteine + L-Serine -> L-Cystathionine + H2O  (cytosol)
   Genes: WP_091037734.1

5. Cystathionine g lyase, EC 4.4.1.1
   L-Cystathionine + H2O -> 2-Oxobutanoate + L-Cysteine + Ammonium  (cytosol)
   Genes: WP_091030719.1

6. O-succinylhomoserine lyase (L-cysteine), EC 2.5.1.48
   L-Cysteine + O-Succinyl-L-homoserine -> L-Cystathionine + H+ + Succinate  (cytosol)
   Genes: WP_091030719.1 or WP_091037190.1

7. Cystathionine b-lyase, EC 4.4.1.8
   L-Cystathionine + H2O -> L-Homocysteine + Ammonium + Pyruvate  (cytosol)
   Genes: WP_029261929.1 or WP_091030719.1 or WP_091033145.1 or WP_091036865.1

8. Homocysteine S-methyltransferase, EC 2.1.1.10
   S-Adenosyl-L-methionine + L-Homocysteine -> S-Adenosyl-L-homocysteine + H+ + L-Methionine  (cytosol)
   Genes: WP_091031633.1

9. S-adenosylhomocysteine nucleosidase, EC 3.2.2.9
   S-Adenosyl-L-homocysteine + H2O -> Adenine + S-Ribosyl-L-homocysteine  (cytosol)
   Genes: WP_029263839.1

10. Methionine adenosyltransferase, EC 2.5.1.6
   ATP + H2O + L-Methionine -> S-Adenosyl-L-methionine + Phosphate + Diphosphate  (cytosol)
   Genes: WP_091036423.1

11. Methionine g lyase, EC 4.4.1.11
   H2O + L-Methionine -> 2-Oxobutanoate + Ammonium + Methanethiol  (cytosol)
   Genes: WP_091030719.1 or WP_091032453.1

12. Methionine oxidation (spontaneous)
   Hydrogen peroxide + L-Methionine -> H2O + L-Methionine Sulfoxide  (cytosol)
   Genes: none (spontaneous)

13. L-methionine-S-oxide reductase, EC 1.8.4.14
   L-Methionine Sulfoxide + Reduced thioredoxin -> H2O + L-Methionine + Oxidized thioredoxin  (cytosol)
   Genes: WP_091030668.1 or WP_091030671.1

14. Methionine oxidation 2 (spontaneous)
   Hydrogen peroxide + L-Methionine -> H2O + L-methionine-R-sulfoxide  (cytosol)
   Genes: none (spontaneous)

15. L-methionine-R-sulfoxide reductase, EC 1.8.4.14
   L-methionine-R-sulfoxide + Reduced thioredoxin -> H2O + L-Methionine + Oxidized thioredoxin  (cytosol)
   Genes: WP_029262749.1 or WP_091030668.1 or (trxA and WP_029262749.1) or (WP_029262749.1 and WP_091030059.1)

16. Homocysteine Methyltransferase, EC 2.1.1.10
   L-Homocysteine + S-Methyl-L-methionine -> H+ + 2 L-Methionine  (cytosol)

17. Homoserine O-succinyltransferase, EC 2.3.1.46
   L-Homoserine + Succinyl-CoA -> CoA + O-Succinyl-L-homoserine  (cytosol)

18. O-succinylhomoserine lyase (H2S), EC 2.5.1.48
   Hydrogen sulfide + O-Succinyl-L-homoserine -> H+ + L-Homocysteine + Succinate  (cytosol)
   Genes: WP_091030719.1 or WP_091037190.1

19. O succinylhomoserine lyase  elimination   reversible, EC 4.2.99.9
   H2O + O-Succinyl-L-homoserine -> 2-Oxobutanoate + H+ + Ammonium + Succinate  (cytosol)
   Genes: WP_091030719.1

Genes: WP_091030642.1, WP_091033948.1, WP_029263839.1, WP_091037190.1, WP_091030719.1, WP_029261929.1, WP_091033145.1, WP_091036865.1, WP_091037734.1, WP_091031633.1, WP_091033857.1, WP_091036423.1, WP_091032453.1, WP_091030668.1, WP_091030671.1, WP_029262749.1, trxA, WP_091030059.1